# Taurine and hypotaurine metabolism - Cytobacillus solani
KEGG pathway csoa00430
Organism: Cytobacillus solani (Prokaryotes > Bacteria > Bacilli > Cytobacillus)
Projected from a reference pathway through KEGG orthologs, so not all of it need apply to this organism.
Only part of this genome's gene assignments is listed here.
Class: Metabolism > Metabolism of other amino acids

Phosphate acetyltransferase-acetate kinase pathway, acetyl-CoA => acetate (module M00579, complete in this genome)
1) Acetyl-CoA <=> Acetyl phosphate. Acetyl-CoA + Orthophosphate <=> CoA + Acetyl phosphate (R00230, EC 2.3.1.8). Catalysed by phosphate acetyltransferase: pta (LIS82_25515); putative phosphotransacetylase: LIS82_15890.
2) Acetyl phosphate <=> Acetate. ATP + Acetate <=> ADP + Acetyl phosphate (R00315, EC 2.7.2.1). Catalysed by acetate kinase: LIS82_20975.

Further reactions
* L-Glutamate => 2-Oxoglutarate. L-Glutamate + NAD+ + H2O <=> 2-Oxoglutarate + Ammonia + NADH + H+ (R00243, EC 1.4.1.2). Catalysed by glutamate dehydrogenase: LIS82_18350.
* L-Alanine <=> Pyruvate. L-Alanine + NAD+ + H2O <=> Pyruvate + Ammonia + NADH + H+ (R00396, EC 1.4.1.1). Catalysed by alanine dehydrogenase: ald (LIS82_22595).

Modules complete in this genome
* Phosphate acetyltransferase-acetate kinase pathway, acetyl-CoA => acetate (M00579)
